# Vitamin digestion and absorption - Gasterosteus aculeatus (three-spined stickleback)
KEGG pathway gat04977
Organism: Gasterosteus aculeatus (three-spined stickleback) (Eukaryotes > Animals > Fishes > other Teleostei)
Derived from the reference map by orthology, which does not show that the pathway is active here.
Class: Organismal Systems > Digestive system

Interactions and regulation (reference wiring, genes placed by orthology):
* cubn binds amn.
* Cyanocobalamin/Methylcobalamin/Cobamide coenzyme binds cubn.
* Cyanocobalamin/Methylcobalamin/Cobamide coenzyme binds mmachc.
* tcn2 binds Cyanocobalamin/Methylcobalamin/Cobamide coenzyme.
* Retinol binds 120820037 [RBP2].

Genes:
* 120821314: lecithin retinol acyltransferase-like [K00678; EC 2.3.1.135]
* lrata (120825187): lecithin retinol acyltransferase a [K00678; EC 2.3.1.135]
* btd (120826662): biotinidase [K01435; EC 3.5.1.12]
* 120810369: LOW QUALITY PROTEIN: multidrug resistance-associated protein 1-like [K05665; EC 7.6.2.3]
* abcc6a (120824748): multidrug resistance-associated protein 1 [K05665; EC 7.6.2.3]
* abcc1 (120828518): multidrug resistance-associated protein 1 isoform X1 [K05665; EC 7.6.2.3]
* abcd4 (120808493): ATP-binding cassette sub-family D member 4 isoform X1 [K05678; EC 7.6.2.8]
* 120811099: apolipoprotein A-IV-like [K08760]
* 120832166: LOW QUALITY PROTEIN: scavenger receptor class B member 1-like [K13885]
* slc5a6a (100462702): solute carrier family 5 (sodium-dependent multivitamin transporter), member 6 [K14386]
* slc5a6b (100462703): solute carrier family 5 (sodium-dependent multivitamin transporter), member 6 [K14386]
* slc19a1 (120824730): solute carrier family 19 (folate transporter), member 1 [K14609]
* slc19a3a (120809639): solute carrier family 19 (thiamine transporter), member 2/3 [K14610]
* slc19a3b (120809938): solute carrier family 19 (thiamine transporter), member 2/3 [K14610]
* slc19a2 (120822171): solute carrier family 19 (thiamine transporter), member 2/3 [K14610]
* zgc:110789 (120809400): solute carrier family 23 (nucleobase transporter), member 1 [K14611]
* si:dkey-106n21.1 (120809503): solute carrier family 23 (nucleobase transporter), member 1 [K14611]
* slc23a1 (120821500): solute carrier family 23 (nucleobase transporter), member 1 [K14611]
* slc46a1 (120823902): MFS transporter, PCFT/HCP family, solute carrier family 46 (folate transporter), member 1 [K14613]
* cubn (120811344): LOW QUALITY PROTEIN: cubilin [K14616]
* lmbrd1 (120820199): LMBR1 domain-containing protein 1 [K14617]
* mmachc (120823682): cyanocobalamin reductase / alkylcobalamin dealkylase [K14618; EC 1.16.1.6, 2.5.1.151]
* tcn2 (120831217): transcobalamin-2 [K14619]
* 120811026: riboflavin transporter 2 [K14620]
* si:ch73-196l6.5 (120826854): riboflavin transporter 2 [K14620]
* slc52a3 (120828832): riboflavin transporter 2 [K14620]
* 120807779: phospholipase B1, membrane-associated-like isoform X1 [K14621; EC 3.1.1.4, 3.1.1.5]
* plb1 (120832966): phospholipase B1, membrane-associated isoform X1 [K14621; EC 3.1.1.4, 3.1.1.5]
* 120820037: retinol binding protein 2 [K14622]
* amn (120827671): protein amnionless [K18259]
